Lipoprotein biosynthesis (N-acyl transfer) in Clostridium paraputrificum

Class: Protein modification. Proteins placed by automatic annotation (unreviewed entries).

Member: apolipoprotein N-acyltransferase (EC 2.3.1.269). Genes: lnt (CP373A1_04860, A0A174F9L7)
  N-terminal S-1,2-diacyl-sn-glyceryl-L-cysteinyl-[lipoprotein] + a glycerophospholipid = N-acyl-S-1,2-diacyl-sn-glyceryl-L-cysteinyl-[lipoprotein] + a 2-acyl-sn-glycero-3-phospholipid + H(+) [RHEA:48228]
